ecModel_batch_curated (Yeast-Species-GEMs, ec_Tetrapisispora_blattae_GEM): Valine, leucine and isoleucine biosynthesis
Organism: Henningerozyma blattae
62 reactions and 11 genes.

1. L-serine deaminase, EC 4.3.1.17, 4.3.1.19
   L-serine → ammonium + pyruvate  (cytoplasm)
   Genes: I2GVY3_TETBL

2. L-threonine deaminase, EC 4.3.1.17, 4.3.1.19
   L-threonine → 2-oxobutanoate + ammonium  (cytoplasm)
   Genes: I2GVY3_TETBL

3. 2-oxo-4-methyl-3-carboxypentanoate decarboxylation (arm)
   (2S)-2-isopropyl-3-oxosuccinate + H+ → pmet_r_0030  (mitochondrion)
   Genes: I2H598_TETBL or I2GXJ8_TETBL

4. 2-oxo-4-methyl-3-carboxypentanoate decarboxylation (No1)
   2.2474e-07 prot_I2H598 [cytoplasm] + pmet_r_0030 [mitochondrion] → 4-methyl-2-oxopentanoate [mitochondrion] + CO2 [mitochondrion]
   Genes: I2H598_TETBL

5. leucine transaminase (reversible) (arm)
   4-methyl-2-oxopentanoate + L-glutamate → pmet_r_0700_REV  (mitochondrion)
   Genes: I2H598_TETBL or I2GXJ8_TETBL

6. leucine transaminase (reversible) (No1)
   2.584e-07 prot_I2H598 [cytoplasm] + pmet_r_0700_REV [mitochondrion] → 2-oxoglutarate [mitochondrion] + L-leucine [mitochondrion]
   Genes: I2H598_TETBL

7. isoleucine transaminase (arm)
   2-oxoglutarate + L-isoleucine → pmet_r_0664  (mitochondrion)
   Genes: I2H598_TETBL or I2GXJ8_TETBL

8. isoleucine transaminase (No1)
   2.584e-07 prot_I2H598 [cytoplasm] + pmet_r_0664 [mitochondrion] → (S)-3-methyl-2-oxopentanoate [mitochondrion] + L-glutamate [mitochondrion]
   Genes: I2H598_TETBL

9. isoleucine transaminase (reversible) (arm)
   (S)-3-methyl-2-oxopentanoate + L-glutamate → pmet_r_0664_REV  (mitochondrion)
   Genes: I2H598_TETBL or I2GXJ8_TETBL

10. isoleucine transaminase (reversible) (No1)
   2.584e-07 prot_I2H598 [cytoplasm] + pmet_r_0664_REV [mitochondrion] → 2-oxoglutarate [mitochondrion] + L-isoleucine [mitochondrion]
   Genes: I2H598_TETBL

11. leucine transaminase (arm)
   2-oxoglutarate + L-leucine → pmet_r_0700  (mitochondrion)
   Genes: I2H598_TETBL or I2GXJ8_TETBL

12. leucine transaminase (No1)
   3.0933e-07 prot_I2H598 [cytoplasm] + pmet_r_0700 [mitochondrion] → 4-methyl-2-oxopentanoate [mitochondrion] + L-glutamate [mitochondrion]
   Genes: I2H598_TETBL

13. valine transaminase, mitochondiral (reversible) (arm)
   3-methyl-2-oxobutanoate + L-glutamate → pmet_r_1088_REV  (mitochondrion)
   Genes: I2H598_TETBL or I2GXJ8_TETBL

14. valine transaminase, mitochondiral (reversible) (No1)
   2.584e-07 prot_I2H598 [cytoplasm] + pmet_r_1088_REV [mitochondrion] → 2-oxoglutarate [mitochondrion] + L-valine [mitochondrion]
   Genes: I2H598_TETBL

15. valine transaminase, mitochondiral (arm)
   2-oxoglutarate + L-valine → pmet_r_1088  (mitochondrion)
   Genes: I2H598_TETBL or I2GXJ8_TETBL

16. valine transaminase, mitochondiral (No1)
   2.2474e-07 prot_I2H598 [cytoplasm] + pmet_r_1088 [mitochondrion] → 3-methyl-2-oxobutanoate [mitochondrion] + L-glutamate [mitochondrion]
   Genes: I2H598_TETBL

17. 2-isopropylmalate synthase, EC 2.3.3.13
   3-methyl-2-oxobutanoate + acetyl-CoA + H2O → 2-isopropylmalate + CoA + H+  (mitochondrion)
   Genes: I2GXX6_TETBL

18. valine transaminase, mitochondiral (No2)
   2.2474e-07 prot_I2GXJ8 [cytoplasm] + pmet_r_1088 [mitochondrion] → 3-methyl-2-oxobutanoate [mitochondrion] + L-glutamate [mitochondrion]
   Genes: I2GXJ8_TETBL

19. valine transaminase, mitochondiral (reversible) (No2)
   2.584e-07 prot_I2GXJ8 [cytoplasm] + pmet_r_1088_REV [mitochondrion] → 2-oxoglutarate [mitochondrion] + L-valine [mitochondrion]
   Genes: I2GXJ8_TETBL

20. leucine transaminase (No2)
   3.0933e-07 prot_I2GXJ8 [cytoplasm] + pmet_r_0700 [mitochondrion] → 4-methyl-2-oxopentanoate [mitochondrion] + L-glutamate [mitochondrion]
   Genes: I2GXJ8_TETBL

21. isoleucine transaminase (reversible) (No2)
   2.584e-07 prot_I2GXJ8 [cytoplasm] + pmet_r_0664_REV [mitochondrion] → 2-oxoglutarate [mitochondrion] + L-isoleucine [mitochondrion]
   Genes: I2GXJ8_TETBL

22. isoleucine transaminase (No2)
   2.584e-07 prot_I2GXJ8 [cytoplasm] + pmet_r_0664 [mitochondrion] → (S)-3-methyl-2-oxopentanoate [mitochondrion] + L-glutamate [mitochondrion]
   Genes: I2GXJ8_TETBL

23. leucine transaminase (reversible) (No2)
   2.584e-07 prot_I2GXJ8 [cytoplasm] + pmet_r_0700_REV [mitochondrion] → 2-oxoglutarate [mitochondrion] + L-leucine [mitochondrion]
   Genes: I2GXJ8_TETBL

24. 2-oxo-4-methyl-3-carboxypentanoate decarboxylation (No2)
   2.2474e-07 prot_I2GXJ8 [cytoplasm] + pmet_r_0030 [mitochondrion] → 4-methyl-2-oxopentanoate [mitochondrion] + CO2 [mitochondrion]
   Genes: I2GXJ8_TETBL

25. acetolactate synthase (arm)
   H+ + 2 pyruvate → pmet_r_0097  (mitochondrion)
   Genes: (I2H3M6_TETBL and I2H8U8_TETBL) or I2H8U8_TETBL

26. acetolactate synthase (No1)
   3.4507e-05 prot_I2H3M6 [cytoplasm] + 3.4507e-05 prot_I2H8U8 [cytoplasm] + pmet_r_0097 [mitochondrion] → 2-acetyllactic acid [mitochondrion] + CO2 [mitochondrion]
   Genes: I2H3M6_TETBL and I2H8U8_TETBL

27. acetohydroxy acid isomeroreductase (No1)
   2-acetyllactic acid [mitochondrion] + H+ [mitochondrion] + NADPH [mitochondrion] + 0.00039683 prot_I2GWX5 [cytoplasm] → (R)-2,3-dihydroxy-3-methylbutanoate [mitochondrion] + NADP(+) [mitochondrion]
   Genes: I2GWX5_TETBL

28. dihydroxy-acid dehydratase (2,3-dihydroxy-3-methylbutanoate), EC 4.2.1.9
   (R)-2,3-dihydroxy-3-methylbutanoate → 3-methyl-2-oxobutanoate + H2O  (mitochondrion)
   Genes: I2H820_TETBL

29. acetolactate synthase (No2)
   3.4507e-05 prot_I2H8U8 [cytoplasm] + pmet_r_0097 [mitochondrion] → 2-acetyllactic acid [mitochondrion] + CO2 [mitochondrion]
   Genes: I2H8U8_TETBL

30. L-threonine deaminase (No1)
   L-threonine [mitochondrion] + 9.6787e-07 prot_I2H1Q1 [cytoplasm] → 2-oxobutanoate [mitochondrion] + ammonium [mitochondrion]
   Genes: I2H1Q1_TETBL

31. 2-aceto-2-hydroxybutanoate synthase (arm)
   2-oxobutanoate + H+ + pyruvate → pmet_r_0016  (mitochondrion)
   Genes: (I2H3M6_TETBL and I2H8U8_TETBL) or I2H8U8_TETBL

32. 2-aceto-2-hydroxybutanoate synthase (No1)
   pmet_r_0016 [mitochondrion] + 1.7253e-05 prot_I2H3M6 [cytoplasm] + 1.7253e-05 prot_I2H8U8 [cytoplasm] → (S)-2-acetyl-2-hydroxybutanoate [mitochondrion] + CO2 [mitochondrion]
   Genes: I2H3M6_TETBL and I2H8U8_TETBL

33. ketol-acid reductoisomerase (2-aceto-2-hydroxybutanoate) (No1)
   (S)-2-acetyl-2-hydroxybutanoate [mitochondrion] + H+ [mitochondrion] + NADPH [mitochondrion] + 0.00039683 prot_I2GWX5 [cytoplasm] → (2R,3R)-2,3-dihydroxy-3-methylpentanoate [mitochondrion] + NADP(+) [mitochondrion]
   Genes: I2GWX5_TETBL

34. dihydroxy-acid dehydratase (2,3-dihydroxy-3-methylpentanoate), EC 4.2.1.9
   (2R,3R)-2,3-dihydroxy-3-methylpentanoate → (S)-3-methyl-2-oxopentanoate + H2O  (mitochondrion)
   Genes: I2H820_TETBL

35. 2-aceto-2-hydroxybutanoate synthase (No2)
   pmet_r_0016 [mitochondrion] + 1.7253e-05 prot_I2H8U8 [cytoplasm] → (S)-2-acetyl-2-hydroxybutanoate [mitochondrion] + CO2 [mitochondrion]
   Genes: I2H8U8_TETBL

36. 2-isopropylmalate synthase, EC 2.3.3.13
   3-methyl-2-oxobutanoate + acetyl-CoA + H2O → 2-isopropylmalate + CoA + H+  (cytoplasm)
   Genes: I2GXX6_TETBL

37. 2-isopropylmalate hydratase (reversible) (No1)
   2-isopropylmalate + 2.9965e-05 prot_I2GX39 → 2-isopropylmaleic acid + H2O  (cytoplasm)
   Genes: I2GX39_TETBL

38. 2-isopropylmalate hydratase (No1)
   2-isopropylmaleic acid + H2O + 2.9965e-05 prot_I2GX39 → 2-isopropylmalate  (cytoplasm)
   Genes: I2GX39_TETBL

39. 3-isopropylmalate dehydratase (reversible) (No1)
   2-isopropylmaleic acid + H2O + 2.9965e-05 prot_I2GX39 → (2R,3S)-3-isopropylmalate  (cytoplasm)
   Genes: I2GX39_TETBL

40. 3-isopropylmalate dehydrogenase, EC 1.1.1.85
   (2R,3S)-3-isopropylmalate + NAD → (2S)-2-isopropyl-3-oxosuccinate + H+ + NADH  (cytoplasm)
   Genes: I2H0R4_TETBL

41. 2-oxo-4-methyl-3-carboxypentanoate decarboxylation (arm)
   (2S)-2-isopropyl-3-oxosuccinate + H+ → pmet_r_0029  (cytoplasm)
   Genes: I2H598_TETBL or I2GXJ8_TETBL

42. 2-oxo-4-methyl-3-carboxypentanoate decarboxylation (No1)
   2.2474e-07 prot_I2H598 + pmet_r_0029 → 4-methyl-2-oxopentanoate + CO2  (cytoplasm)
   Genes: I2H598_TETBL

43. leucine transaminase (reversible) (arm)
   4-methyl-2-oxopentanoate + L-glutamate → pmet_r_0699_REV  (cytoplasm)
   Genes: I2H598_TETBL or I2GXJ8_TETBL

44. leucine transaminase (reversible) (No1)
   2.584e-07 prot_I2H598 + pmet_r_0699_REV → 2-oxoglutarate + L-leucine  (cytoplasm)
   Genes: I2H598_TETBL

45. isoleucine transaminase (arm)
   2-oxoglutarate + L-isoleucine → pmet_r_0663  (cytoplasm)
   Genes: I2H598_TETBL or I2GXJ8_TETBL

46. isoleucine transaminase (No1)
   2.584e-07 prot_I2H598 + pmet_r_0663 → (S)-3-methyl-2-oxopentanoate + L-glutamate  (cytoplasm)
   Genes: I2H598_TETBL

47. isoleucine transaminase (reversible) (arm)
   (S)-3-methyl-2-oxopentanoate + L-glutamate → pmet_r_0663_REV  (cytoplasm)
   Genes: I2H598_TETBL or I2GXJ8_TETBL

48. isoleucine transaminase (reversible) (No1)
   2.584e-07 prot_I2H598 + pmet_r_0663_REV → 2-oxoglutarate + L-isoleucine  (cytoplasm)
   Genes: I2H598_TETBL

49. leucine transaminase (arm)
   2-oxoglutarate + L-leucine → pmet_r_0699  (cytoplasm)
   Genes: I2H598_TETBL or I2GXJ8_TETBL

50. leucine transaminase (No1)
   3.0933e-07 prot_I2H598 + pmet_r_0699 → 4-methyl-2-oxopentanoate + L-glutamate  (cytoplasm)
   Genes: I2H598_TETBL

51. valine transaminase (reversible) (arm)
   3-methyl-2-oxobutanoate + L-glutamate → pmet_r_1087_REV  (cytoplasm)
   Genes: I2H598_TETBL or I2GXJ8_TETBL

52. valine transaminase (reversible) (No1)
   2.584e-07 prot_I2H598 + pmet_r_1087_REV → 2-oxoglutarate + L-valine  (cytoplasm)
   Genes: I2H598_TETBL

53. valine transaminase (arm)
   2-oxoglutarate + L-valine → pmet_r_1087  (cytoplasm)
   Genes: I2H598_TETBL or I2GXJ8_TETBL

54. valine transaminase (No1)
   2.2474e-07 prot_I2H598 + pmet_r_1087 → 3-methyl-2-oxobutanoate + L-glutamate  (cytoplasm)
   Genes: I2H598_TETBL

55. valine transaminase (No2)
   2.2474e-07 prot_I2GXJ8 + pmet_r_1087 → 3-methyl-2-oxobutanoate + L-glutamate  (cytoplasm)
   Genes: I2GXJ8_TETBL

56. valine transaminase (reversible) (No2)
   2.584e-07 prot_I2GXJ8 + pmet_r_1087_REV → 2-oxoglutarate + L-valine  (cytoplasm)
   Genes: I2GXJ8_TETBL

57. leucine transaminase (No2)
   3.0933e-07 prot_I2GXJ8 + pmet_r_0699 → 4-methyl-2-oxopentanoate + L-glutamate  (cytoplasm)
   Genes: I2GXJ8_TETBL

58. isoleucine transaminase (reversible) (No2)
   2.584e-07 prot_I2GXJ8 + pmet_r_0663_REV → 2-oxoglutarate + L-isoleucine  (cytoplasm)
   Genes: I2GXJ8_TETBL

59. isoleucine transaminase (No2)
   2.584e-07 prot_I2GXJ8 + pmet_r_0663 → (S)-3-methyl-2-oxopentanoate + L-glutamate  (cytoplasm)
   Genes: I2GXJ8_TETBL

60. leucine transaminase (reversible) (No2)
   2.584e-07 prot_I2GXJ8 + pmet_r_0699_REV → 2-oxoglutarate + L-leucine  (cytoplasm)
   Genes: I2GXJ8_TETBL

61. 2-oxo-4-methyl-3-carboxypentanoate decarboxylation (No2)
   2.2474e-07 prot_I2GXJ8 + pmet_r_0029 → 4-methyl-2-oxopentanoate + CO2  (cytoplasm)
   Genes: I2GXJ8_TETBL

62. 3-isopropylmalate dehydratase (No1)
   (2R,3S)-3-isopropylmalate + 2.9965e-05 prot_I2GX39 → 2-isopropylmaleic acid + H2O  (cytoplasm)
   Genes: I2GX39_TETBL